Organism: Deinococcus radiophilus. Proteins placed by automatic annotation (unreviewed entries).

Sub-pathway: chorismate from D-erythrose 4-phosphate and phosphoenolpyruvate
Step 3 of 7: 3-dehydroquinate dehydratase (EC 4.2.1.10). Genes: aroQ (EJ104_13340, A0A3S0I0L7)
  3-dehydroquinate = 3-dehydroshikimate + H2O [RHEA:21096]
Step 4 of 7: shikimate dehydrogenase (NADP(+)) (EC 1.1.1.25). Genes: aroE (EJ104_05475, A0A431VYW0)
  shikimate + NADP(+) = 3-dehydroshikimate + NADPH + H(+) [RHEA:17737]
Step 5 of 7: shikimate kinase (EC 2.7.1.71). Genes: aroK (EJ104_13330, A0A3S0R8U3)
  shikimate + ATP = 3-phosphoshikimate + ADP + H(+) [RHEA:13121]
Step 6 of 7: 3-phosphoshikimate 1-carboxyvinyltransferase (EC 2.5.1.19). Genes: aroA (EJ104_05230, A0A3S0I625)
  3-phosphoshikimate + phosphoenolpyruvate = 5-O-(1-carboxyvinyl)-3-phosphoshikimate + phosphate [RHEA:21256]
Step 7 of 7: chorismate synthase (EC 4.2.3.5). Genes: aroC (EJ104_09700, A0A431VRH2)
  5-O-(1-carboxyvinyl)-3-phosphoshikimate = chorismate + phosphate [RHEA:21020]

Pathway: chorismate biosynthesis (metabolic intermediate biosynthesis) in Deinococcus radiophilus.
